MapMan bin: Cellular respiration > oxidative phosphorylation > ATP synthase complex > membrane MF0 subcomplex > subunit d
Species: Utricularia gibba
Database: MapMan bin assignment (PLAZA 5.0)
Identifier: 2.4.6.1.4
Parent bin: Cellular respiration > oxidative phosphorylation > ATP synthase complex > membrane MF0 subcomplex

Genes assigned to this bin (2):
- unitig_0.g1036
- unitig_61.g26168
